EMBL GEMs Loktanella soesokkakensis CECT 8367: Tyrosine, Tryptophan, and Phenylalanine Metabolism
Organism: Loktanella soesokkakensis CECT 8367
19 reactions and 28 genes.
The model file names no subsystems; reactions are grouped by the subsystem or pathway that their identifiers have in BiGG, VMH, KEGG or MetaCyc, so a group may be only a fragment of its pathway.

reaction | equation | compartment | EC | gene rule | PMID
DDPA: 3-deoxy-D-arabino-heptulosonate 7-phosphate synthetase | D-Erythrose 4-phosphate + H2O + Phosphoenolpyruvate → 2-Dehydro-3-deoxy-D-arabino-heptonate 7-phosphate + Phosphate | cytosol | 2.5.1.54 | CLV79_RS10250 | -
DHQS: 3-dehydroquinate synthase | 2-Dehydro-3-deoxy-D-arabino-heptonate 7-phosphate → 3-Dehydroquinate + Phosphate | cytosol | 4.2.3.4 | CLV79_RS06980 or aroB | -
DHQTi: 3-dehydroquinate dehydratase, irreversible | 3-Dehydroquinate → 3-Dehydroshikimate + H2O | cytosol | 4.2.1.10 | aroQ | -
SHK3Dr: Shikimate dehydrogenase | 3-Dehydroshikimate + H+ + NADPH ⇌ NADP+ + Shikimate | cytosol | 1.1.1.282 | CLV79_RS01230 or CLV79_RS17430 | -
SHKK: Shikimate kinase | ATP + Shikimate → ADP + H+ + Shikimate 5-phosphate | cytosol | 2.7.1.71 | CLV79_RS13470 | -
PSCVT: 3-phosphoshikimate 1-carboxyvinyltransferase | Phosphoenolpyruvate + Shikimate 5-phosphate ⇌ 5-O-(1-Carboxyvinyl)-3-phosphoshikimate + Phosphate | cytosol | 2.5.1.19 | aroA | -
CHORS: Chorismate synthase | 5-O-(1-Carboxyvinyl)-3-phosphoshikimate → Chorismate + Phosphate | cytosol | 4.2.3.5 | aroC | -
ANS: Anthranilate synthase | Chorismate + L-Glutamine → Anthranilate + L-Glutamate + H+ + Pyruvate | cytosol | 4.1.3.27 | CLV79_RS04420 and WP_085895773.1 | -
ANPRT: Anthranilate phosphoribosyltransferase | Anthranilate + 5-Phospho-alpha-D-ribose 1-diphosphate → Diphosphate + N-(5-Phospho-D-ribosyl)anthranilate | cytosol | 2.4.2.18 | trpD or CLV79_RS03875 | -
PRAIi: Phosphoribosylanthranilate isomerase (irreversible) | N-(5-Phospho-D-ribosyl)anthranilate → 1-(2-Carboxyphenylamino)-1-deoxy-D-ribulose 5-phosphate | cytosol | 5.3.1.24 | CLV79_RS12960 | -
IGPS: Indole-3-glycerol-phosphate synthase | 1-(2-Carboxyphenylamino)-1-deoxy-D-ribulose 5-phosphate + H+ → C'-(3-Indolyl)-glycerol 3-phosphate + CO2 + H2O | cytosol | 4.1.1.48 | trpC | -
TRPS1: Tryptophan synthase (indoleglycerol phosphate) | C'-(3-Indolyl)-glycerol 3-phosphate + L-Serine → Glyceraldehyde 3-phosphate + H2O + L-Tryptophan | cytosol | 4.2.1.20 | trpA and trpB | -
TRPS3: Tryptophan synthase (indoleglycerol phosphate) | C'-(3-Indolyl)-glycerol 3-phosphate → Glyceraldehyde 3-phosphate + Indole | cytosol | 4.2.1.20 | trpA | -
TRPS2: Tryptophan synthase (indole) | Indole + L-Serine → H2O + L-Tryptophan | cytosol | 4.2.1.20 | trpB | -
PHETA1: Phenylalanine transaminase | 2-Oxoglutarate + L-Phenylalanine ⇌ L-Glutamate + Phenylpyruvate | cytosol | 2.6.1.9 | hisH or CLV79_RS06240 or CLV79_RS00665 or CLV79_RS00230 or CLV79_RS04450 or hisC or pdxR or CLV79_RS12110 | -
TYRTA: Tyrosine transaminase | 2-Oxoglutarate + L-Tyrosine ⇌ 3-(4-Hydroxyphenyl)pyruvate + L-Glutamate | cytosol | 2.6.1.1, 2.6.1.5, 2.6.1.57 | hisH or CLV79_RS06240 or CLV79_RS00230 or CLV79_RS04450 or hisC or pdxR | -
CHORM: Chorismate mutase | Chorismate → Prephenate | cytosol | 5.4.99.5 | CLV79_RS05710 or CLV79_RS07570 | -
PPND: Prephenate dehydrogenase | NAD+ + Prephenate → 3-(4-Hydroxyphenyl)pyruvate + CO2 + NADH | cytosol | 1.3.1.12 | CLV79_RS05710 or CLV79_RS07690 or aroA | -
PPNDH: Prephenate dehydratase | H+ + Prephenate → CO2 + H2O + Phenylpyruvate | cytosol | 4.2.1.91 | CLV79_RS07570 | -

Genes: trpD, CLV79_RS03875, CLV79_RS04420, WP_085895773.1, CLV79_RS05710, CLV79_RS07570, aroC, CLV79_RS10250, CLV79_RS06980, aroB, aroQ, trpC, hisH, CLV79_RS06240, CLV79_RS00665, CLV79_RS00230, CLV79_RS04450, hisC, pdxR, CLV79_RS12110, CLV79_RS07690, aroA, CLV79_RS12960, CLV79_RS01230, CLV79_RS17430, CLV79_RS13470, trpA, trpB